Pathway: Vitamin B6 metabolism - Erwinia tracheiphila
KEGG pathway etp00750
Organism: Erwinia tracheiphila (Prokaryotes > Bacteria > Enterobacteria > Erwinia)
Projected from a reference pathway through KEGG orthologs, so not all of it need apply to this organism.
Only part of this genome's gene assignments is listed here.
Class: Metabolism > Metabolism of cofactors and vitamins

[Pyridoxal phosphate biosynthesis, erythrose-4P => pyridoxal-P (module M00124, complete in this genome)]
1. D-Erythrose 4-phosphate <=> 4-Phospho-D-erythronate. D-Erythrose 4-phosphate + NAD+ + H2O <=> 4-Phospho-D-erythronate + NADH + H+ (R01825, EC 1.2.1.72). Catalysed by D-erythrose 4-phosphate dehydrogenase: epd (LU633_18945).
2. 4-Phospho-D-erythronate <=> 2-Oxo-3-hydroxy-4-phosphobutanoate. 4-Phospho-D-erythronate + NAD+ <=> 2-Oxo-3-hydroxy-4-phosphobutanoate + NADH + H+ (R04210, EC 1.1.1.290). Catalysed by erythronate-4-phosphate dehydrogenase: LU633_17560.
3. 2-Oxo-3-hydroxy-4-phosphobutanoate <=> O-Phospho-4-hydroxy-L-threonine. O-Phospho-4-hydroxy-L-threonine + 2-Oxoglutarate <=> 2-Oxo-3-hydroxy-4-phosphobutanoate + L-Glutamate (R05085, EC 2.6.1.52). Catalysed by phosphoserine aminotransferase: serC (LU633_15680).
4. O-Phospho-4-hydroxy-L-threonine => 2-Amino-3-oxo-4-phosphonooxybutyrate. O-Phospho-4-hydroxy-L-threonine + NAD+ <=> 2-Amino-3-oxo-4-phosphonooxybutyrate + NADH + H+ (R05681, EC 1.1.1.262). Catalysed by 4-hydroxythreonine-4-phosphate dehydrogenase: pdxA (LU633_21180).
5. 2-Amino-3-oxo-4-phosphonooxybutyrate => 3-Amino-2-oxopropyl phosphate. 2-Amino-3-oxo-4-phosphonooxybutyrate <=> 3-Amino-2-oxopropyl phosphate + CO2 (R07406, EC 1.1.1.262). Catalysed by 4-hydroxythreonine-4-phosphate dehydrogenase: pdxA.
6. 3-Amino-2-oxopropyl phosphate => Pyridoxine phosphate. 3-Amino-2-oxopropyl phosphate + 1-Deoxy-D-xylulose 5-phosphate <=> Pyridoxine phosphate + Orthophosphate + 2 H2O (R05838, EC 2.6.99.2). Catalysed by pyridoxine 5-phosphate synthase: pdxJ (LU633_09470).
7. Pyridoxine phosphate => Pyridoxal phosphate. Pyridoxine phosphate + Oxygen <=> Hydrogen peroxide + Pyridoxal phosphate (R00278, EC 1.4.3.5). Catalysed by pyridoxamine 5'-phosphate oxidase: pdxH (LU633_13985).

[Further reactions]
O-Phospho-4-hydroxy-L-threonine => 4-Hydroxy-L-threonine. O-Phospho-4-hydroxy-L-threonine + H2O <=> 4-Hydroxy-L-threonine + Orthophosphate (R05086, EC 4.2.3.1). Catalysed by threonine synthase: thrC (LU633_21285).
Pyridoxal => Pyridoxal phosphate. ATP + Pyridoxal <=> ADP + Pyridoxal phosphate (R00174, EC 2.7.1.35). Catalysed by pyridoxine kinase: pdxY (LU633_13975).
Pyridoxal phosphate => Pyridoxal. Pyridoxal phosphate + H2O <=> Pyridoxal + Orthophosphate (R00173, EC 3.1.3.74). Catalysed by pyridoxal phosphatase: LU633_16405; sugar-phosphatase / pyridoxal phosphatase: yigL (LU633_24805).
Pyridoxine <=> Pyridoxal. Pyridoxine + Oxygen <=> Pyridoxal + Hydrogen peroxide (R01711, EC 1.4.3.5). Catalysed by pyridoxamine 5'-phosphate oxidase: pdxH.
Pyridoxine => Pyridoxine phosphate. ATP + Pyridoxine <=> ADP + Pyridoxine phosphate (R01909, EC 2.7.1.35). Catalysed by pyridoxine kinase: pdxY.
Pyridoxine phosphate => Pyridoxine. Pyridoxine + Orthophosphate <=> Pyridoxine phosphate + H2O (R01911, EC 3.1.3.74). Catalysed by sugar-phosphatase / pyridoxal phosphatase: yigL.
Pyridoxamine phosphate => Pyridoxal phosphate. Pyridoxamine phosphate + H2O + Oxygen <=> Pyridoxal phosphate + Ammonia + Hydrogen peroxide (R00277, EC 1.4.3.5). Catalysed by pyridoxamine 5'-phosphate oxidase: pdxH.
Pyridoxamine <=> Pyridoxal. Pyridoxamine + H2O + Oxygen <=> Pyridoxal + Ammonia + Hydrogen peroxide (R01710, EC 1.4.3.5). Catalysed by pyridoxamine 5'-phosphate oxidase: pdxH.
Pyridoxamine => Pyridoxamine phosphate. ATP + Pyridoxamine <=> ADP + Pyridoxamine phosphate (R02493, EC 2.7.1.35). Catalysed by pyridoxine kinase: pdxY.

[Modules complete in this genome]
Pyridoxal phosphate biosynthesis, erythrose-4P => pyridoxal-P (M00124)
